Biosynthesis of unsaturated fatty acids - Sulfuricaulis limicola
KEGG pathway slim01040
Organism: Sulfuricaulis limicola (Prokaryotes > Bacteria > other Gammaproteobacteria > Sulfuricaulis)
Genes are placed on KEGG's reference pathway by orthology. The organism may not use every step.
Class: Metabolism > Lipid metabolism

[Reactions]
* Palmitoyl-CoA => Hexadecanoic acid. Palmitoyl-CoA + H2O <=> CoA + Hexadecanoic acid (R01274, EC 3.1.2.2, 3.1.2.-). Catalysed by acyl-CoA thioesterase I: SCL_0528; acyl-CoA thioesterase: SCL_2723.
* Stearoyl-CoA => Oleoyl-CoA. Stearoyl-CoA + 2 Ferrocytochrome b5 + Oxygen + 2 H+ <=> Oleoyl-CoA + 2 Ferricytochrome b5 + 2 H2O (R02222, EC 1.14.19.1). Catalysed by stearoyl-CoA desaturase (Delta-9 desaturase): SCL_0481.
* Palmitoyl-CoA => Palmitoleoyl-CoA. Palmitoyl-CoA + 2 Ferrocytochrome b5 + Oxygen + 2 H+ <=> Palmitoleoyl-CoA + 2 Ferricytochrome b5 + 2 H2O (R12173, EC 1.14.19.1). Catalysed by stearoyl-CoA desaturase (Delta-9 desaturase): SCL_0481.
